RXFP3
Organism: Pan troglodytes

Ligands in cell-cell communication lists:
1. JAK3: listed by ConnectomeDB2025; inferred from the human pair; PMID 16411781
2. RLN2: listed by ConnectomeDB2025; inferred from the human pair; PMID 16411781, 24641548
3. RLN3 (Relaxin-3): listed by ConnectomeDB2025; inferred from the human pair; PMID 15367576, 16411781